EMBL GEMs Kosmotoga pacifica SLHLJ1: genome-scale metabolic model of Kosmotoga pacifica SLHLJ1
Built automatically with CarveMe from the RefSeq genome (Machado et al. 2018, PMID 30192979).

The model has 1081 reactions, 844 metabolites and 495 genes. Metabolites by compartment: cytosol 640, extracellular space 106, periplasm 98.
The model file names no subsystems; reactions are grouped by the subsystem or pathway that their identifiers have in BiGG, VMH, KEGG or MetaCyc, so a group may be only a fragment of its pathway.

Subsystems (reactions, genes):
- Exchange and demand reactions: 106, 0
- Glycerophospholipid metabolism: 102, 15
- Cell Envelope Biosynthesis: 90, 23
- Nucleotide Salvage Pathway: 84, 46
- Cofactor and Prosthetic Group Biosynthesis: 76, 54
- Transport: 66, 63
- Transport, Inner Membrane: 65, 28
- Alternate Carbon Metabolism: 65, 57
- Membrane Lipid Metabolism: 33, 8
- Transport, extracellular: 24, 21
- Transport, Outer Membrane Porin: 20, 0
- Glycolysis / Gluconeogenesis: 18, 28
- Murein Recycling: 17, 5
- Arginine and proline metabolism: 16, 12
- Methionine Metabolism: 15, 4
- Inorganic Ion Transport and Metabolism: 14, 5
- Folate Metabolism: 12, 7
- Cysteine Metabolism: 11, 11
- Reactions with no subsystem: 11, 10
- Purine and Pyrimidine Biosynthesis: 10, 8
- Threonine and Lysine Metabolism: 10, 7
- Glycine and Serine Metabolism: 9, 8
- Nitrogen metabolism: 8, 6
- Pentose phosphate pathway: 8, 9
- Nucleotides and nucleic acids: 7, 3
- Pyruvate metabolism: 7, 9
- Amino acids and related molecules: 7, 5
- Energy Metabolism: 7, 19
- Valine, leucine, and isoleucine metabolism: 6, 1
- Citric Acid Cycle: 6, 10
- Alanine and Aspartate Metabolism: 6, 7
- Pyrimidine metabolism: 6, 5
- Transport, Outer Membrane: 5, 0
- Aromatic Compounds Degradation, B Ketoadipate pathway: 5, 1
- Histidine metabolism: 5, 6
- Murein Biosynthesis: 5, 2
- NAD Metabolism: 5, 4
- Methylglyoxal Metabolism: 4, 5
- Carbohydrates and related molecules: 4, 2
- Butanoate metabolism: 4, 4
- Fatty Acid Metabolism: 4, 0
- Galactose metabolism: 4, 2
- Central Metabolism: 4, 6
- Tyrosine, Tryptophan, and Phenylalanine Metabolism: 4, 8
- Lipopolysaccharide Biosynthesis / Recycling: 4, 0
- Aromatic Compound degradation: 3, 3
- Starch metabolism: 3, 2
- ATP-driven transport: 3, 11
- Cellulose Metabolism: 3, 1
- Purine metabolism: 3, 3
- Fructose and mannose metabolism: 3, 2
- Glycine, serine, alanine, and threonine metabolism: 3, 1
- Mannan Metabolism: 3, 1
- Anaplerotic Reactions: 3, 3
- Amino Acid Metabolism: 3, 2
- Glycolysis: 2, 2
- Vitamins and Cofactor Biosynthesis: 2, 2
- Riboflavin metabolism: 2, 2
- Glutamate metabolism: 2, 3
- Mannitol Metabolism: 2, 1
- Biomass and maintenance functions: 2, 4
- Gluconeogenesis: 2, 1
- Sulfur metabolism: 2, 0
- Xylan Metabolism: 2, 1
- Benzoate degradation: 1, 1
- Pyruvate Met: 1, 1
- Nucleotides: 1, 1
- IMP Biosynthesis: 1, 0
- Stickland Reaction: 1, 1
- Glycerolipid metabolism: 1, 1
- Coenzymes and prosthetic groups: 1, 0
- Other Amino Acid Metabolism: 1, 1
- Lysine biosynthesis: 1, 0
- Folate biosynthesis: 1, 0
- Tetrahydrobiopterin: 1, 0
- Pyrimidine catabolism: 1, 1
- Glycine, serine and threonine metabolism: 1, 0
- One carbon pool by folate: 1, 1
- Glycogen Metabolism: 1, 1
- Glyoxylate and dicarboxylate metabolism: 1, 1
- Nitrite metabolism: 1, 1
- Putative Transporters: 1, 1
- Channel-type facilitator: 1, 6
- Laminarine Metabolism: 1, 0
- Starch and sucrose metabolism: 1, 1
- Photosynthesis: 1, 1
- Nicotinate and nicotinamide metabolism: 1, 1
- Nitrate Reduction Pathway: 1, 0
- Valine, leucine and isoleucine degradation: 1, 0
- TCA cycle: 1, 1
- Homogentisate Pathway: 1, 0
- Propanoate metabolism: 1, 2
- Secondary transporters: 1, 1
- Glycogen and sucrose metabolism: 1, 1
- Alanine, aspartate and glutamate metabolism: 1, 1
- SUCC transport: 1, 1
- Oxidative Phosphorylation: 1, 3
- Tryptophan metabolism: 1, 2

Biomass reaction Biomass reaction: 0.000215957 10-Formyltetrahydrofolate + 0.497466 L-Alanine + 0.000215957 S-Adenosyl-L-methionine + 0.286451 L-Arginine + 0.233442 L-Asparagine + 0.233442 L-Aspartate + 52.4155 ATP + 0.00504062 Calcium + 0.00504062 Chloride + 0.000557809 Coenzyme A + 9.68419e-05 Co2+ + 0.129292 CTP + 0.000686609 Cu2+ + 0.0886878 L-Cysteine + 0.0253397 DATP + 0.0261638 DCTP + 0.0261638 DGTP + 0.0253397 DTTP + 0.000215957 Flavin adenine dinucleotide oxidized + 0.00650293 Fe2+ + 0.00756142 Fe3+ + 0.254849 L-Glutamine + 0.254849 L-Glutamate + 0.59329 Glycine + 0.208303 GTP + 47.0666 H2O + 0.0917461 L-Histidine + 0.281354 L-Isoleucine + 0.189029 Potassium + 0.436303 L-Leucine + 0.332324 L-Lysine + 0.148832 L-Methionine + 0.00840103 Magnesium + 0.000215957 5,10-Methylenetetrahydrofolate + 0.000669178 Mn2+ + 9.68419e-05 Menaquinol 8 + 0.00177318 Nicotinamide adenine dinucleotide + 0.000432883 Nicotinamide adenine dinucleotide phosphate + 0.179414 L-Phenylalanine + 0.214074 L-Proline + 0.000215957 Pyridoxal 5'-phosphate + 0.000215957 Riboflavin + 0.208977 L-Serine + 0.004201 Sulfate + 0.000215957 5,6,7,8-Tetrahydrofolate + 0.000215957 Thiamine diphosphate + 0.245675 L-Threonine + 0.0550478 L-Tryptophan + 0.133541 L-Tyrosine + 0.0968419 Undecaprenyl-diphospho-N-acetylmuramoyl-(N-acetylglucosamine)-L-ala-D-glu-meso-2,6-diaminopimeloyl-D-ala-D-ala + 0.139553 UTP + 0.409798 L-Valine + 0.000330231 Zinc => 52.2462 ADP + 52.2462 H+ + 52.242 Phosphate + 0.749462 Diphosphate